Limonene and pinene degradation - Rhodococcus globerulus
KEGG pathway rgo00903
Organism: Rhodococcus globerulus (Prokaryotes > Bacteria > Actinomycetota > Rhodococcus)
Derived from the reference map by orthology, which does not show that the pathway is active here.
Class: Metabolism > Metabolism of terpenoids and polyketides

## Reactions
(3S,6R)-6-Isopropenyl-3-methyl-2-oxo-oxepanone => (5R)-6-Hydroxy-5-isopropenyl-2-methylhexanoate. (3S,6R)-6-Isopropenyl-3-methyl-2-oxo-oxepanone + H2O <=> (5R)-6-Hydroxy-5-isopropenyl-2-methylhexanoate (R06391, EC 3.1.1.83). Catalysed by epsilon-lactone hydrolase: KYT97_23850.
(4R,7R)-4-Isopropenyl-7-methyl-2-oxo-oxepanone => (3R)-6-Hydroxy-3-isopropenyl-heptanoate. (4R,7R)-4-Isopropenyl-7-methyl-2-oxo-oxepanone + H2O <=> (3R)-6-Hydroxy-3-isopropenyl-heptanoate (R06390, EC 3.1.1.83). Catalysed by epsilon-lactone hydrolase: KYT97_23850.
Perillyl aldehyde => Perillic acid. Perillyl aldehyde + H2O + NAD+ <=> Perillic acid + NADH + H+ (R06366, EC 1.2.1.3). Catalysed by aldehyde dehydrogenase (NAD+): KYT97_04405, KYT97_05675, KYT97_06140, KYT97_13475, KYT97_15385, KYT97_15430, KYT97_15790, KYT97_22195, KYT97_23215, KYT97_23610, KYT97_23780.
(3S,6S)-6-Isopropenyl-3-methyl-2-oxo-oxepanone => (5S)-6-Hydroxy-5-isopropenyl-2-methylhexanoate. (3S,6S)-6-Isopropenyl-3-methyl-2-oxo-oxepanone + H2O <=> (5S)-6-Hydroxy-5-isopropenyl-2-methylhexanoate (R06393, EC 3.1.1.83). Catalysed by epsilon-lactone hydrolase: KYT97_23850.
(4S,7R)-4-Isopropenyl-7-methyl-2-oxo-oxepanone => (3S)-6-Hydroxy-3-isopropenyl-heptanoate. (4S,7R)-4-Isopropenyl-7-methyl-2-oxo-oxepanone + H2O <=> (3S)-6-Hydroxy-3-isopropenyl-heptanoate (R06392, EC 3.1.1.83). Catalysed by epsilon-lactone hydrolase: KYT97_23850.
(R)-Limonene => Limonene-1,2-epoxide. (R)-Limonene + NADH + Oxygen + H+ <=> Limonene-1,2-epoxide + NAD+ + H2O (R06398, EC 1.14.13.107). Catalysed by limonene 1,2-monooxygenase: KYT97_16335, KYT97_19820, KYT97_29955.
Limonene-1,2-epoxide => Limonene-1,2-diol. Limonene-1,2-epoxide + H2O <=> Limonene-1,2-diol (R05784, EC 3.3.2.8). Catalysed by limonene-1,2-epoxide hydrolase: KYT97_26860, KYT97_28365.
(S)-Limonene => (4S)-Limonene-1,2-epoxide. (S)-Limonene + NADH + H+ + Oxygen <=> (4S)-Limonene-1,2-epoxide + NAD+ + H2O (R09385, EC 1.14.13.107). Catalysed by limonene 1,2-monooxygenase: KYT97_16335, KYT97_19820, KYT97_29955.
(4S)-Limonene-1,2-epoxide => (1R,2R,4S)-Limonene-1,2-diol. (4S)-Limonene-1,2-epoxide + H2O <=> (1R,2R,4S)-Limonene-1,2-diol (R09387, EC 3.3.2.8). Catalysed by limonene-1,2-epoxide hydrolase: KYT97_26860, KYT97_28365.
(S)-Limonene => (4S)-Limonene-1,2-epoxide. (S)-Limonene + NADPH + Oxygen + H+ <=> (4S)-Limonene-1,2-epoxide + NADP+ + H2O (R09389, EC 1.14.13.107). Catalysed by limonene 1,2-monooxygenase: KYT97_16335, KYT97_19820, KYT97_29955.
(R)-Limonene => Limonene-1,2-epoxide. (R)-Limonene + NADPH + Oxygen + H+ <=> Limonene-1,2-epoxide + NADP+ + H2O (R09393, EC 1.14.13.107). Catalysed by limonene 1,2-monooxygenase: KYT97_16335, KYT97_19820, KYT97_29955.
